LPS core biosynthesis in Pseudodesulfovibrio hydrargyri

Class: Bacterial outer membrane biogenesis. Proteins placed by automatic annotation (unreviewed entries).

Member: lipid IVA 3-deoxy-D-manno-octulosonic acid transferase (EC 2.4.99.12). Genes: waaA (BerOc1_03150, A0A1J5MXA4)
  lipid IVA (E. coli) + CMP-3-deoxy-beta-D-manno-octulosonate = alpha-Kdo-(2->6)-lipid IVA (E. coli) + CMP + H(+) [RHEA:28066]
